Menaquinone biosynthesis in Prevotella koreensis

Class: Quinol/quinone metabolism. Proteins placed by automatic annotation (unreviewed entries).

Sub-pathway: menaquinol from 1,4-dihydroxy-2-naphthoate
Step 1 of 2: 1,4-dihydroxy-2-naphthoate polyprenyltransferase (EC 2.5.1.74). Genes: menA (EHV08_01660, A0A3S0P9H5)
  an all-trans-polyprenyl diphosphate + 1,4-dihydroxy-2-naphthoate + H(+) = a 2-demethylmenaquinol + CO2 + diphosphate [RHEA:26478]
Step 2 of 2: demethylmenaquinone methyltransferase (EC 2.1.1.163). Genes: ubiE (EHV08_02220, A0A3S0P9P5)
  a 2-demethylmenaquinol + S-adenosyl-L-methionine = a menaquinol + S-adenosyl-L-homocysteine + H(+) [RHEA:42640]

Not placed at a step:
Member: 2-succinyl-5-enolpyruvyl-6-hydroxy-3-cyclohexene-1-carboxylic-acid synthase (EC 2.2.1.9). Genes: menD (EHV08_03810, A0A432LJP3)
  isochorismate + 2-oxoglutarate + H(+) = 5-enolpyruvoyl-6-hydroxy-2-succinyl-cyclohex-3-ene-1-carboxylate + CO2 [RHEA:25593]
Member: 1,4-dihydroxy-2-naphthoyl-CoA synthase (EC 4.1.3.36). Genes: menB (EHV08_03505, A0A432LJI8)
  2-succinylbenzoyl-CoA + H(+) = 1,4-dihydroxy-2-naphthoyl-CoA + H2O [RHEA:26562]
